Campylobacter fetus subsp. testudinum 03-427
============================================

Carbohydrate-active enzymes of this genome, by CAZy family (locus or protein name [GenBank protein]).
Taxonomy ID: 1244528
Lineage: cellular organisms; Bacteria; Pseudomonadati; Campylobacterota; Epsilonproteobacteria; Campylobacterales; Campylobacteraceae; Campylobacter; Campylobacter fetus; Campylobacter fetus subsp. testudinum
Glycoside Hydrolases (GH) in 4 proteins; GlycosylTransferases (GT) in 28 proteins; Carbohydrate Esterases (CE) in 1 proteins

GH3 (1): CFT03427_0766 [AGZ81634.1]
GH23 (2): CFT03427_1169 (MltD) [AGZ82028.1]; CFT03427_0113 (SlT) [AGZ81007.1]
GH73 (1): CFT03427_1712 [AGZ82546.1]
GT2 (4): CFT03427_0894 [AGZ81759.1]; CFT03427_1352 [AGZ82198.1]; CFT03427_1364 [AGZ82210.1]; CFT03427_1561 [AGZ82403.1]
GT4 (12): CFT03427_0495 [AGZ81381.1]; CFT03427_1349 [AGZ82195.1]; CFT03427_1564 [AGZ82406.1]; CFT03427_1345 (PglA) [AGZ82191.1]; CFT03427_1348 (PglH) [AGZ82194.1]; CFT03427_0496 [AGZ81382.1]; CFT03427_1347 (PglJ) [AGZ82193.1]; CFT03427_1568 [AGZ82410.1]; CFT03427_1373 [AGZ82219.1]; CFT03427_0500 [AGZ81386.1]; CFT03427_1368 [AGZ82214.1]; CFT03427_1370 [AGZ82216.1]
GT9 (4): CFT03427_1362 (WaaC) [AGZ82208.1]; CFT03427_1365 (WaaQ) [AGZ82211.1]; CFT03427_1369 [AGZ82215.1]; CFT03427_1374 (WaaF) [AGZ82220.2]
GT19 (1): CFT03427_0333 (LpxB) [AGZ81220.1]
GT28 (1): CFT03427_0842 (MurG) [AGZ81708.1]
GT30 (1): CFT03427_1023 (KdtA) [AGZ81883.1]
GT51 (1): CFT03427_1011 (PbpA) [AGZ81871.1]
GT66 (1): CFT03427_1346 (PglB) [AGZ82192.1]
GT119 (2): CFT03427_1192 (RodA) [AGZ82051.1]; CFT03427_0841 (FtsW) [AGZ81707.1]
GTnc (1): CFT03427_1371 [AGZ82217.1]
CE11 (1): CFT03427_1458 (LpxC) [AGZ82301.1]